A KEGG organism pathway
Organism: Etheostoma cragini (Arkansas darter) (Eukaryotes > Animals > Fishes > other Teleostei)
Genes are placed on KEGG's reference pathway by orthology. The organism may not use every step.

## Genes
* 117947121: membrane cofactor protein [K04007]
* 117942429: CD86 antigen [K05413]
* vsig8b (117944510): coxsackievirus and adenovirus receptor [K06788]
* cxadr (117954969): coxsackievirus and adenovirus receptor [K06788]
* vsig8a (117959474): coxsackievirus and adenovirus receptor [K06788]

Name of this pathway: Virion - Adenovirus - Etheostoma cragini (Arkansas darter)
KEGG pathway ecra03267
Class: Genetic Information Processing > Information processing in viruses
